Pentose and glucuronate interconversions - Williamsia herbipolensis
KEGG pathway whr00040
Organism: Williamsia herbipolensis (Prokaryotes > Bacteria > Actinomycetota > Williamsia)
The steps and any description are KEGG's general ones. This genome's genes are matched to them by orthology.
Class: Metabolism > Carbohydrate metabolism

[Reactions]
UDP-glucose <=> UDP-glucuronate. UDP-glucose + H2O + 2 NAD+ <=> UDP-glucuronate + 2 NADH + 2 H+ (R00286, EC 1.1.1.22). Catalysed by UDPglucose 6-dehydrogenase: OG579_10315.
Xylitol <=> D-Xylulose. Xylitol + NAD+ <=> D-Xylulose + NADH + H+ (R01896, EC 1.1.1.14). Catalysed by L-iditol 2-dehydrogenase: OG579_04110.
D-Xylulose <=> D-Xylulose 5-phosphate. ATP + D-Xylulose <=> ADP + D-Xylulose 5-phosphate (R01639, EC 2.7.1.17). Catalysed by xylulokinase: OG579_04100.
D-Glucose 1-phosphate => UDP-glucose. UTP + D-Glucose 1-phosphate <=> Diphosphate + UDP-glucose (R00289, EC 2.7.7.9). Catalysed by UTP--glucose-1-phosphate uridylyltransferase: OG579_19985.
D-Ribulose 5-phosphate <=> D-Xylulose 5-phosphate (R01529, EC 5.1.3.1). Catalysed by ribulose-phosphate 3-epimerase: rpe (OG579_01890).
